# Cell wall organisation > sporopollenin > exine wall formation > exine patterning factor (DEX1)

Organism: Anthoceros agrestis
Source: MapMan bin assignment (PLAZA 5.0)

Genes assigned to this bin (1):
- AagrBONN_evm.TU.Sc2ySwM_369.563

Identifier: 21.8.3.1
Parent bin: Cell wall organisation > sporopollenin > exine wall formation
